Organism: Lotus japonicus
Source: MapMan bin assignment (MapMan store resource 543)

Outer envelope insertion system (1):
lotjagi3g1v0330200

Outer envelope TOC system (10):
lotjagi3g1v0347800, lotjagi4g1v0341400, lotjagi3g1v0285600, lotjagi3g1v0523700, lotjagi4g1v0385900, lotjagi5g1v0059500, lotjagi1g1v0653800, lotjagi3g1v0003300, lotjagi4g1v0278900, lotjagi4g1v0464300

Inner envelope TIC system (25):
lotjagi1g1v0109400, lotjagi1g1v0318200, lotjagi1g1v0354500, lotjagi1g1v0375800, lotjagi1g1v0389900_lc, lotjagi1g1v0699200, lotjagi2g1v0059700, lotjagi2g1v0113100_lc, lotjagi2g1v0139700, lotjagi2g1v0139800, lotjagi3g1v0020400, lotjagi3g1v0173000, lotjagi3g1v0197500, lotjagi3g1v0299200, lotjagi3g1v0362100, lotjagi3g1v0440400, lotjagi3g1v0505300, lotjagi4g1v0249500, lotjagi4g1v0369500, lotjagi4g1v0427500, lotjagi5g1v0063200, lotjagi5g1v0298400, lotjagi6g1v0047500, q9b1k6, ycf1

Inner envelope Sec2 post-import insertion system (3):
lotjagi1g1v0265900, lotjagi1g1v0728300, lotjagi2g1v0250000

Thylakoid membrane Sec1 system (1):
lotjagi6g1v0198400

Thylakoid membrane Tat system (3):
lotjagi1g1v0781600, lotjagi5g1v0298200, lotjagi5g1v0333200

Thylakoid membrane SRP insertion system (8):
lotjagi4g1v0288500 lotjagi1g1v0674900_lc lotjagi6g1v0097300 lotjagi6g1v0163300 lotjagi2g1v0371800 lotjagi6g1v0202400 lotjagi3g1v0377700 lotjagi1g1v0675200

Thylakoid tail-anchored insertion system (2):
lotjagi3g1v0488500, lotjagi5g1v0272400

MapMan bin: Protein translocation > chloroplast
Identifier: 23.1
Parent bin: Protein translocation
Child terms with annotated genes: Protein translocation > chloroplast > outer envelope insertion system (1); Protein translocation > chloroplast > outer envelope TOC translocation system (10); Protein translocation > chloroplast > inner envelope TIC translocation system (25); Protein translocation > chloroplast > inner envelope Sec2 post-import insertion system (3); Protein translocation > chloroplast > thylakoid membrane Sec1 translocation system (1); Protein translocation > chloroplast > thylakoid membrane Tat translocation system (3); Protein translocation > chloroplast > thylakoid membrane SRP insertion system (8); Protein translocation > chloroplast > thylakoid tail-anchored protein insertion system (2)
